Organism: Cutibacterium granulosum DSM 20700. Proteins placed by automatic annotation (unreviewed entries).

Sub-pathway: 2-hydroxy-3-oxobutyl phosphate from D-ribulose 5-phosphate
Step 1 of 1: 3,4-dihydroxy-2-butanone-4-phosphate synthase (EC 4.1.99.12); GTP cyclohydrolase II (EC 3.5.4.25). Genes: ribA (H641_06328, U1GDF0)
  D-ribulose 5-phosphate = (2S)-2-hydroxy-3-oxobutyl phosphate + formate + H(+) [RHEA:18457]
  GTP + 4 H2O = 2,5-diamino-6-hydroxy-4-(5-phosphoribosylamino)-pyrimidine + formate + 2 phosphate + 3 H(+) [RHEA:23704]

Sub-pathway: 5-amino-6-(D-ribitylamino)uracil from GTP
Step 2 of 4: diaminohydroxyphosphoribosylaminopyrimidine deaminase (EC 3.5.4.26); 5-amino-6-(5-phosphoribosylamino)uracil reductase (EC 1.1.1.193). Genes: H641_06318 (U1F9S6)
  2,5-diamino-6-hydroxy-4-(5-phosphoribosylamino)-pyrimidine + H2O + H(+) = 5-amino-6-(5-phospho-D-ribosylamino)uracil + NH4(+) [RHEA:21868]
  5-amino-6-(5-phospho-D-ribitylamino)uracil + NADP(+) = 5-amino-6-(5-phospho-D-ribosylamino)uracil + NADPH + H(+) [RHEA:17845]

Sub-pathway: riboflavin from 2-hydroxy-3-oxobutyl phosphate and 5-amino-6-(D-ribitylamino)uracil
Step 1 of 2: 6,7-dimethyl-8-ribityllumazine synthase (EC 2.5.1.78). Genes: ribH (H641_06333, U1FB08)
  (2S)-2-hydroxy-3-oxobutyl phosphate + 5-amino-6-(D-ribitylamino)uracil = 6,7-dimethyl-8-(1-D-ribityl)lumazine + phosphate + 2 H2O + H(+) [RHEA:26152]

Pathway: riboflavin biosynthesis (cofactor biosynthesis) in Cutibacterium granulosum DSM 20700.
